A KEGG organism pathway
Organism: Nocardia iowensis (Prokaryotes > Bacteria > Actinomycetota > Nocardia)
The steps and any description are KEGG's general ones. This genome's genes are matched to them by orthology.

Reaction sequence 1
Step 1: D-Glucose 1-phosphate => dTDP-glucose. dTTP + D-Glucose 1-phosphate <=> Diphosphate + dTDP-glucose (R02328, EC 2.7.7.24). Catalysed by glucose-1-phosphate thymidylyltransferase: rfbA (KV110_00840).
Step 2: dTDP-glucose => dTDP-4-oxo-6-deoxy-D-glucose. dTDP-glucose <=> dTDP-4-oxo-6-deoxy-D-glucose + H2O (R06513, EC 4.2.1.46). Catalysed by dTDP-glucose 4,6-dehydratase: rfbB (KV110_00860), rfbB (KV110_17830).
Step 3: dTDP-4-oxo-6-deoxy-D-glucose <=> dTDP-4-dehydro-beta-L-rhamnose (R06514, EC 5.1.3.13). Catalysed by dTDP-4-dehydrorhamnose 3,5-epimerase: KV110_00835, KV110_14295, rfbC (KV110_19735).
Step 4: dTDP-4-dehydro-beta-L-rhamnose => dTDP-L-rhamnose. dTDP-L-rhamnose + NADP+ <=> dTDP-4-dehydro-beta-L-rhamnose + NADPH + H+ (R02777, EC 1.1.1.133). Catalysed by dTDP-4-dehydrorhamnose reductase: rfbD (KV110_34275).

Reaction sequence 2 (genes listed for only part of it)
Step 1: dTDP-4-oxo-6-deoxy-D-glucose => dTDP-3,4-dioxo-2,6-dideoxy-D-glucose. dTDP-4-oxo-6-deoxy-D-glucose <=> dTDP-3,4-dioxo-2,6-dideoxy-D-glucose + H2O (R05518, EC 4.2.1.159). Catalysed by dTDP-4-dehydro-6-deoxy-alpha-D-glucopyranose 2,3-dehydratase: KV110_14290, KV110_35800.
Step 2: dTDP-3,4-dioxo-2,6-dideoxy-D-glucose => dTDP-4-oxo-2,6-dideoxy-D-glucose. dTDP-3,4-dioxo-2,6-dideoxy-D-glucose + NADPH + H+ <=> dTDP-4-oxo-2,6-dideoxy-D-glucose + NADP+ (R05526, EC 1.1.1.384). Catalysed by dTDP-3,4-didehydro-2,6-dideoxy-alpha-D-glucose 3-reductase: KV110_14285.
Step 3: dTDP-4-oxo-2,6-dideoxy-D-glucose => dTDP-4-oxo-2,3,6-trideoxy-D-glucose. dTDP-4-oxo-2,6-dideoxy-D-glucose + Reduced ferredoxin + H+ <=> dTDP-4-oxo-2,3,6-trideoxy-D-glucose + H2O + Oxidized ferredoxin (R08930, EC 4.2.1.164). Catalysed by dTDP-4-dehydro-2,6-dideoxy-D-glucose 3-dehydratase: rfbH (KV110_14265).
Step 4: dTDP-4-oxo-2,3,6-trideoxy-D-glucose => dTDP-4-amino-2,3,4,6-tetradeoxy-D-glucose. Reaction R08931. No gene is listed for this step.
Step 5: dTDP-4-amino-2,3,4,6-tetradeoxy-D-glucose => dTDP-D-forosamine. Reaction R08932. No gene is listed for this step.

Reaction sequence 3 (genes listed for only part of it)
Step 1: dTDP-4-oxo-6-deoxy-D-glucose => dTDP-3,4-dioxo-2,6-dideoxy-D-glucose. Reaction R05518 (KV110_14290, KV110_35800), as in step 1 of reaction sequence 2.
Step 2: dTDP-3,4-dioxo-2,6-dideoxy-D-glucose => dTDP-3-amino-2,3,6-trideoxy-4-keto-D-glucose. dTDP-3,4-dioxo-2,6-dideoxy-D-glucose + L-Glutamate <=> dTDP-3-amino-2,3,6-trideoxy-4-keto-D-glucose + 2-Oxoglutarate (R06631, EC 2.6.1.-). Catalysed by dTDP-3-amino-2,3,6-trideoxy-4-keto-D-glucose/dTDP-3-amino-3,4,6-trideoxy-alpha-D-glucose/dTDP-2,6-dideoxy-D-kanosamine transaminase: KV110_35795.
Step 3: dTDP-3-amino-2,3,6-trideoxy-4-keto-D-glucose => dTDP-3-N,N-dimethylamino-2,3,6-trideoxy-4-keto-D-glucose. Reaction R11045. No gene is listed for this step.
Step 4: dTDP-3-N,N-dimethylamino-2,3,6-trideoxy-4-keto-D-glucose <=> dTDP-3-N,N-dimethylamino-4-oxo-2,3,6-trideoxy-L-allose (R11046, EC 5.1.3.-). Catalysed by 5-epimerase: KV110_35790.
Step 5: dTDP-3-N,N-dimethylamino-4-oxo-2,3,6-trideoxy-L-allose => dTDP-L-megosamine. Reaction R11047. No gene is listed for this step.

Further reactions
  dTDP-3-methyl-4-oxo-2,6-dideoxy-D-glucose <=> dTDP-3-methyl-4-oxo-2,6-dideoxy-L-allose (R08934, EC 5.1.3.-). Catalysed by 5-epimerase: KV110_35790.
  dTDP-4-oxo-2,6-dideoxy-D-allose <=> dTDP-4-oxo-2,6-dideoxy-L-mannose (R06433, EC 5.1.3.-). Catalysed by 5-epimerase: KV110_35790.
  dTDP-3-oxo-4,6-dideoxy-D-glucose => dTDP-3-amino-3,4,6-trideoxy-D-glucose. dTDP-3-oxo-4,6-dideoxy-D-glucose + L-Glutamate <=> dTDP-3-amino-3,4,6-trideoxy-D-glucose + 2-Oxoglutarate (R06426, EC 2.6.1.106). Catalysed by dTDP-3-amino-2,3,6-trideoxy-4-keto-D-glucose/dTDP-3-amino-3,4,6-trideoxy-alpha-D-glucose/dTDP-2,6-dideoxy-D-kanosamine transaminase: KV110_35795.
  dTDP-3-oxo-2,6-dideoxy-D-glucose <=> dTDP-2,6-dideoxy-D-kanosamine (R08928). Catalysed by dTDP-3-amino-2,3,6-trideoxy-4-keto-D-glucose/dTDP-3-amino-3,4,6-trideoxy-alpha-D-glucose/dTDP-2,6-dideoxy-D-kanosamine transaminase: KV110_35795.
  dTDP-6-deoxy-beta-L-talose <=> dTDP-L-rhamnose (R10279, EC 5.1.3.25). Catalysed by dTDP-L-rhamnose 4-epimerase: KV110_05110.

This pathway is Polyketide sugar unit biosynthesis - Nocardia iowensis.
KEGG pathway nie00523
Class: Metabolism > Metabolism of terpenoids and polyketides

Modules complete in this genome
  dTDP-L-Rha biosynthesis, Glc-1P => dTDP-L-Rha (M00793)
